A KEGG organism pathway
Organism: Thermobifida halotolerans (Prokaryotes > Bacteria > Actinomycetota > Thermobifida)
Projected from a reference pathway through KEGG orthologs, so not all of it need apply to this organism.

[Reaction sequence 1 (genes listed for only part of it)]
1. L-Glutamate => 4-Aminobutanoate. Reaction R00261. No gene is listed for this step.
2. 4-Aminobutanoate <=> Succinate semialdehyde. 4-Aminobutanoate + 2-Oxoglutarate <=> Succinate semialdehyde + L-Glutamate (R01648, EC 2.6.1.19). Catalysed by 4-aminobutyrate aminotransferase: NI17_000385; 4-aminobutyrate aminotransferase / (S)-3-amino-2-methylpropionate transaminase / 5-aminovalerate transaminase: gabT (NI17_000405).
3. Succinate semialdehyde => Succinate. Succinate semialdehyde + NAD+ + H2O <=> Succinate + NADH + H+ (R00713, EC 1.2.1.16). Catalysed by succinate-semialdehyde dehydrogenase / glutarate-semialdehyde dehydrogenase: NI17_019045, NI17_007085, NI17_015890. Alternatively: Succinate semialdehyde + NADP+ + H2O <=> Succinate + NADPH + H+ (R00714, EC 1.2.1.16, 1.2.1.79). Catalysed by succinate-semialdehyde dehydrogenase / glutarate-semialdehyde dehydrogenase: NI17_019045, NI17_007085, NI17_015890.

[Further reactions]
- Acetyl-CoA <=> Acetoacetyl-CoA. 2 Acetyl-CoA <=> CoA + Acetoacetyl-CoA (R00238, EC 2.3.1.9). Catalysed by acetyl-CoA C-acetyltransferase: NI17_021670, NI17_022890, NI17_008765, NI17_014825.
- Acetoacetate <=> (R)-3-Hydroxybutanoate. (R)-3-Hydroxybutanoate + NAD+ <=> Acetoacetate + NADH + H+ (R01361, EC 1.1.1.30). Catalysed by 3-hydroxybutyrate dehydrogenase: NI17_020690.
- Acetoacetate => Acetoacetyl-CoA. ATP + Acetoacetate + CoA <=> AMP + Diphosphate + Acetoacetyl-CoA (R01357, EC 6.2.1.16). Catalysed by acetoacetyl-CoA synthetase: NI17_013980.
- Propan-2-ol <=> Acetone. Propan-2-ol + NAD+ <=> Acetone + NADH + H+ (R10703, EC 1.1.1.-). Catalysed by NAD+-dependent secondary alcohol dehydrogenase Adh1: NI17_020845.
- Succinate <=> Fumarate. Quinone + Succinate <=> Hydroquinone + Fumarate (R02164, EC 1.3.5.1). Catalysed by succinate dehydrogenase flavoprotein subunit: NI17_015125; succinate dehydrogenase iron-sulfur subunit: NI17_015120; succinate dehydrogenase cytochrome b subunit: NI17_015130.
- Pyruvate => (S)-2-Acetolactate. (S)-2-Acetolactate + CO2 <=> 2 Pyruvate (R00226, EC 2.2.1.6). Catalysed by acetolactate synthase I/II/III large subunit: NI17_023890, NI17_005005, NI17_013855; acetolactate synthase I/III small subunit: ilvN (NI17_023895).
- Pyruvate => Acetyl-CoA. 2 Reduced ferredoxin + Acetyl-CoA + CO2 + 2 H+ <=> 2 Oxidized ferredoxin + Pyruvate + CoA (R01196, EC 1.2.7.11). Catalysed by 2-oxoglutarate/2-oxoacid ferredoxin oxidoreductase subunit alpha: NI17_016390; 2-oxoglutarate/2-oxoacid ferredoxin oxidoreductase subunit beta: NI17_016395.
- Crotonoyl-CoA <=> (S)-3-Hydroxybutanoyl-CoA. (S)-3-Hydroxybutanoyl-CoA <=> Crotonoyl-CoA + H2O (R03026, EC 4.2.1.150, 4.2.1.17). Catalysed by enoyl-CoA hydratase: NI17_020770, NI17_023800; short-chain-enoyl-CoA hydratase: NI17_008860.
- (S)-3-Hydroxybutanoyl-CoA <=> Acetoacetyl-CoA. (S)-3-Hydroxybutanoyl-CoA + NADP+ <=> Acetoacetyl-CoA + NADPH + H+ (R01976, EC 1.1.1.157). Catalysed by 3-hydroxybutyryl-CoA dehydrogenase: NI17_008885, NI17_014850.
- 2-Hydroxyglutarate <=> 2-Hydroxyglutaryl-CoA. Acetyl-CoA + 2-Hydroxyglutarate <=> Acetate + 2-Hydroxyglutaryl-CoA (R04000, EC 2.8.3.12). Catalysed by glutaconate CoA-transferase, subunit A: NI17_001570, NI17_008865; glutaconate CoA-transferase, subunit B: NI17_001565, NI17_008870.

[Compounds on the reference map, across all species]
Pyruvate; Acetyl-CoA; L-Glutamate; 2-Oxoglutarate; Succinate; Succinyl-CoA; Fumarate; Methanol; Butanoyl-CoA; Acetoacetate; Acetone; Succinate semialdehyde; Butanoic acid; Acetoacetyl-CoA; 4-Aminobutanoate; (S)-3-Hydroxy-3-methylglutaryl-CoA; (R)-Malate; Diacetyl; (R)-Acetoin; Crotonoyl-CoA; 4-Hydroxybutanoic acid; (R)-3-Hydroxybutanoate; (S)-3-Hydroxybutanoyl-CoA; Maleic acid; Butanal; (S)-Acetoin; Propan-2-ol; Vinylacetyl-CoA; Glutaconyl-1-CoA; Butanoylphosphate; 2-Hydroxyglutarate; (R,R)-Butane-2,3-diol; (S,S)-Butane-2,3-diol; 2-Hydroxyglutaryl-CoA; (R)-3-Hydroxybutanoyl-CoA; (R)-3-((R)-3-Hydroxybutanoyloxy)butanoate; (S)-2-Acetolactate; 1-Butanol; Poly-beta-hydroxybutyrate; 3-Butynoate; 3-Butyn-1-al; 3-Butyn-1-ol; 4-Hydroxybutyryl-CoA; Methyl acetate; meso-2,3-Butanediol; Propane; Butane

This pathway is Butanoate metabolism - Thermobifida halotolerans.
KEGG pathway thao00650
Class: Metabolism > Carbohydrate metabolism

[Related pathways]
- Glycolysis / Gluconeogenesis; Citrate cycle (TCA cycle); Alanine, aspartate and glutamate metabolism; Arginine and proline metabolism; Pyruvate metabolism; Vitamin B6 metabolism
